Phenylpropanoid biosynthesis, initial reactions

Organism: Actinidia chinensis
Source: Plant Reactome R-ACH-1119582; GO: coumarin biosynthetic process (GO:0009805)

Inferred computationally, by protein orthology, from the curated rice pathway; names of forms and residue numbers follow that pathway's proteins.

Parent pathway: Secondary metabolism

Steps in order:

Reaction 1: Phenylalanine ammonia-lyase
Reaction: L-Phe -> NH3 + trans-cinnamate
Location: cytosol
Catalyst: Homologues of phenylalanine ammonia-lyase (LOC_OS04G43760.1), phenylalanine ammonia-lyase activity (EC 4.3.1.24)
Where:
  L-Phe = L-phenylalanine zwitterion
  trans-cinnamate = trans-cinnamic acid
  Homologues of phenylalanine ammonia-lyase (LOC_OS04G43760.1) = any of CEY00_Acc03785, CEY00_Acc32206, CEY00_Acc08530, CEY00_Acc20943, CEY00_Acc30147, CEY00_Acc20944, CEY00_Acc08481
Follows, from another pathway: aromatic amino acid transferase (in Phenylalanine biosynthesis I)
Next: step 2

Reaction 2: Trans-cinnamate 4-monooxygenase
Reaction: trans-cinnamate + O2 + NADPH + H+ -> H2O + NADP+ + 4-coumarate
Location: cytosol
Catalyst: Homologues of cytochrome P450 (LOC_OS05G25640.1), trans-cinnamate 4-monooxygenase activity (EC 1.14.14.91)
Where:
  4-coumarate = trans-4-coumaric acid
  Homologues of cytochrome P450 (LOC_OS05G25640.1) = any of CEY00_Acc14789, CEY00_Acc16583, CEY00_Acc31878

Participating genes (10): CEY00_Acc03785, CEY00_Acc08481, CEY00_Acc08530, CEY00_Acc14789, CEY00_Acc16583, CEY00_Acc20943, CEY00_Acc20944, CEY00_Acc30147, CEY00_Acc31878, CEY00_Acc32206